Naphthalene degradation - Pseudomonas oryzihabitans PRS08-11306
KEGG pathway ppsl00626
Organism: Pseudomonas oryzihabitans PRS08-11306 (Prokaryotes > Bacteria > other Gammaproteobacteria > Pseudomonas)
Genes are placed on KEGG's reference pathway by orthology. The organism may not use every step.
Class: Metabolism > Xenobiotics biodegradation and metabolism

Reactions
Salicylate => Catechol. Salicylate + Oxygen + NADH + H+ <=> Catechol + CO2 + NAD+ + H2O (R00818, EC 1.14.13.1). Catalysed by salicylate hydroxylase: BJP27_11255.
3-Methylsalicylate => 2,3-Dihydroxytoluene. 3-Methylsalicylate + Oxygen + NADH + H+ <=> 2,3-Dihydroxytoluene + NAD+ + CO2 + H2O (R06915, EC 1.14.13.1). Catalysed by salicylate hydroxylase: BJP27_11255.
1-Hydroxymethylnaphthalene => 1-Naphthaldehyde. 1-Hydroxymethylnaphthalene + NAD+ <=> 1-Naphthaldehyde + NADH + H+ (R06917, EC 1.1.1.1). Catalysed by alcohol dehydrogenase: BJP27_10270; S-(hydroxymethyl)glutathione dehydrogenase / alcohol dehydrogenase: BJP27_20990; alcohol dehydrogenase, propanol-preferring: BJP27_11695.
(2-Naphthyl)methanol => 2-Naphthaldehyde. (2-Naphthyl)methanol + NAD+ <=> 2-Naphthaldehyde + NADH + H+ (R06927, EC 1.1.1.1). Catalysed by alcohol dehydrogenase: BJP27_10270; S-(hydroxymethyl)glutathione dehydrogenase / alcohol dehydrogenase: BJP27_20990; alcohol dehydrogenase, propanol-preferring: BJP27_11695.
4-Hydroxymethylsalicylate => 4-Hydroxymethylcatechol. 4-Hydroxymethylsalicylate + Oxygen + NADH + H+ <=> 4-Hydroxymethylcatechol + NAD+ + H2O + CO2 (R06936, EC 1.14.13.1). Catalysed by salicylate hydroxylase: BJP27_11255.
4-Methylsalicylate => 4-Methylcatechol. 4-Methylsalicylate + Oxygen + NADH + H+ <=> 4-Methylcatechol + NAD+ + H2O + CO2 (R06939, EC 1.14.13.1). Catalysed by salicylate hydroxylase: BJP27_11255.
